Organism: Trochodendron aralioides
Source: MapMan bin assignment (PLAZA 5.0)

Genes assigned to this bin (3):
- TAR362G1272
- TAR365G1136
- TAR633G0732

MapMan bin: Protein translocation > chloroplast > thylakoid membrane Tat translocation system > component Tha4
Identifier: 23.1.6.2
Parent bin: Protein translocation > chloroplast > thylakoid membrane Tat translocation system
